Phytohormone action > cytokinin > perception and signal transduction > A-type ARR response negative regulator
Eragrostis curvula, MapMan bin assignment (PLAZA 5.0)

Identifier: 11.4.2.5
Parent bin: Phytohormone action > cytokinin > perception and signal transduction

Genes assigned to this bin (23):
EJB05_55024 EJB05_29626 EJB05_02210 EJB05_49907 EJB05_54025 EJB05_49892 EJB05_01959 EJB05_09068 EJB05_49895 EJB05_40102 EJB05_49894 EJB05_48666 EJB05_21280 EJB05_09063 EJB05_49888 EJB05_48664 EJB05_49887 EJB05_20681 EJB05_49269 EJB05_49268 EJB05_42466 EJB05_49893 EJB05_48674
